Organism: Cadophora malorum. Proteins placed by automatic annotation (unreviewed entries).

Member: 4-hydroxybenzoate polyprenyltransferase (EC 2.5.1.39). Genes: IFR04_000384 (A0A8H8BWK4)
  an all-trans-polyprenyl diphosphate + 4-hydroxybenzoate = a 4-hydroxy-3-(all-trans-polyprenyl)benzoate + diphosphate [RHEA:44504]

Pathway: terpenoid biosynthesis (secondary metabolite biosynthesis) in Cadophora malorum.
